cinnamoyl-CoA biosynthesis

Organism: Daucus carota subsp. Sativus
Source: CarrotCyc enzyme list, placed on PMN pathways by enzyme name (computationally predicted pathway/genome database)

Identifier: PWY-6457
Synonyms: (E)-cinnamoyl-CoA biosynthesis; trans-cinnamoyl-coenzyme A biosynthesis; cinnamoyl-CoA biosynthesis
Pathway class: Aromatic Compound Biosynthesis; Cinnamate Biosynthesis
Linked pathways: salicylate -> volatile benzenoid biosynthesis I (ester formation); benzoyl-CoA -> volatile benzenoid biosynthesis I (ester formation)
Evidence in the reference record: experimental
References: PMID 12502351, 12082112, 12511484, 19896942

Summary (from the reference record of this pathway):
General Background (E)-cinnamoyl-CoA and the closely related compound, 4-coumaroyl-CoA are important precursors to a number of compound classes, including phenylpropanoids, flavonoids, and volatile benzenoids in plants and polyketides in plants and bacteria [PMID 12502351, 19258320]. Members of these classes can play many roles, for instance as defense, signaling, pigment, and aroma compounds. About This Pathway Both (E)-cinnamoyl-CoA and 4-coumaroyl-CoA are derived from trans-cinnamate produced from L-phenylalanine by the activity of a phenylalanine ammonia lysase (PAL). Their only structural difference is the presence of a hydroxyl group in the 4-position on the benzene ring. If the hydroxyl group is added directly to trans-cinnamate, then 4-coumaroyl-CoA can be made without a (E)-cinnamoyl-CoA intermediate (see phenylpropanoid biosynthesis, initial reactions and phenylpropanoid biosynthesis). However, as shown in this pathway, trans-cinnamate can be also be a direct substrate for a CoA ligase. In some cases, the (E)-cinnamoyl-CoA generated by this enzyme may be used directly in secondary metabolic pathways (e.g. benzoate biosynthesis I (CoA-dependent, β-oxidative), pinobanksin biosynthesis), however, it may also be used to produce 4-coumaroyl-CoA through a late hydroxylation (e.g. curcuminoid biosynthesis). Although PAL has been well-characterized in plants since its initial discovery in 1961 [PMID 14458851], it wasn't until much later than an enzyme believed to be responsible for catalyzing the second step in this pathway was first identified in bacteria [PMID 12502351]. In plants, the first step in this pathway is often rate limiting, for example, in the production of flavonoids. Therefore, expression levels and activity levels of PAL are often highly regulated and changes are induced by different stresses (rev. in [PMID 17612622], ex. in [PMID 16456646]).

Reactions in order:
1. L-phenylalanine => trans-cinnamate + ammonium (EC 4.3.1.25, 4.3.1.24; PHENYLALANINE-AMMONIA-LYASE-RXN)
   enzyme: phenylalanine ammonia-lyase, encoded by DCAR_017697, DCAR_020833, DCAR_014989
2. trans-cinnamate + coenzyme A + ATP => (E)-cinnamoyl-CoA + AMP + diphosphate (EC 6.2.1; RXN-2001)
   enzyme: cinnamate:CoA ligase, encoded by DCAR_016703, DCAR_014140

Genes (5): DCAR_017697, DCAR_020833, DCAR_014989, DCAR_016703, DCAR_014140
